Pathway: Mucin type O-glycan biosynthesis - Trematomus bernacchii (emerald rockcod)
KEGG pathway tben00512
Organism: Trematomus bernacchii (emerald rockcod) (Eukaryotes > Animals > Fishes > other Teleostei)
The steps and any description are KEGG's general ones. This genome's genes are matched to them by orthology.
Class: Metabolism > Glycan biosynthesis and metabolism

O-glycans are a class of glycans that modify serine or threonine residues of proteins. Biosynthesis of O-glycans starts from the transfer of N-acetylgalactosamine (GalNAc) to serine or threonine. The first GalNAc may be extended with sugars including galactose, N-acetylglucosamine, fucose, or sialic acid, but not mannose, glucose, or xylose. Depending on the sugars added, there are four common O-glycan core structures, cores 1 through 4, and an additional four, cores 5 though 8. Mucins are highly O-glycosylated glycoproteins ubiquitous in mucous secretions on cell surfaces and in body fluids. Mucin O-glycans can be branched, and many sugars or groups of sugars are antigenic. Important modifications of mucin O-glycans include O-acetylation of sialic acid and O-sulfation of galactose and N-acetylglucosamine.

O-glycan biosynthesis, mucin type core (module M00056, partly present)
1) [Protein]-L-serine + UDP-N-acetyl-D-galactosamine => Tn antigen. UDP-N-acetyl-D-galactosamine + [Protein]-L-serine <=> UDP + Tn antigen (R05907, EC 2.4.1.41). Catalysed by polypeptide N-acetylgalactosaminyltransferase: galnt17 (117471032), galnt11 (117471151), galnt2 (117471182), galnt18b (117471198), galnt7 (117474881), galnt14 (117476160), galnt4 (117477948), 117478118, galnt12 (117478355), galnt1 (117480589), 117484459, 117484902, galnt13 (117485564), 117485708, galnt3 (117485759), 117490370, 117490490, 117491658, 117491673, 117491874, galnt16 (117493829), galnt6 (117494414), 117498732.
2) Tn antigen => Thomsen-Friedenreich antigen. UDP-D-galactose + Tn antigen <=> UDP + Thomsen-Friedenreich antigen (R05908, EC 2.4.1.122). Catalysed by glycoprotein-N-acetylgalactosamine 3-beta-galactosyltransferase: c1galt1a (117482821), c1galt1lb (117489525), c1galt1la (117494506); C1GALT1-specific chaperone 1: c1galt1c1 (117488879).
3) Thomsen-Friedenreich antigen => (Gal)1 (GalNAc)1 (GlcNAc)1 (Ser/Thr)1. UDP-N-acetyl-D-glucosamine + Thomsen-Friedenreich antigen <=> UDP + G00025 (R05912, EC 2.4.1.102). Catalysed by N-acetylglucosaminyltransferase 3, mucin type: gcnt3 (117491479); beta-1,6-N-acetylglucosaminyltransferase 4: gcnt4a (117472811), 117476807.
4) From the product of step 1: Tn antigen => (GalNAc)1 (GlcNAc)1 (Ser/Thr)1. Reaction R05909. No gene is listed for this step.
5) (GalNAc)1 (GlcNAc)1 (Ser/Thr)1 => (GalNAc)1 (GlcNAc)2 (Ser/Thr)1. UDP-N-acetyl-D-glucosamine + G00028 <=> UDP + G00029 (R05915, EC 2.4.1.148). Catalysed by N-acetylglucosaminyltransferase 3, mucin type: gcnt3.
6) From the product of step 1: Tn antigen => (GalNAc)1 (GlcNAc)1 (Ser/Thr)1. Reaction R05910. No gene is listed for this step.

Further reactions
- Tn antigen => Sialyl-Tn antigen. CMP-N-acetylneuraminate + Tn antigen <=> CMP + Sialyl-Tn antigen (R05911, EC 2.4.3.3). Catalysed by alpha-N-acetylgalactosaminide alpha-2,6-sialyltransferase (sialyltransferase 7A): 117473757.
- Thomsen-Friedenreich antigen => Sialyl T antigen. CMP-N-acetylneuraminate + Thomsen-Friedenreich antigen <=> CMP + Sialyl T antigen (R05913, EC 2.4.3.4). Catalysed by beta-galactoside alpha-2,3-sialyltransferase (sialyltransferase 4A): 117482807; beta-galactoside alpha-2,3-sialyltransferase (sialyltransferase 4B): st3gal2 (117491535).
- Sialyl T antigen => (Gal)1 (GalNAc)1 (Neu5Ac)2 (Ser/Thr)1. CMP-N-acetylneuraminate + Sialyl T antigen <=> CMP + G00027 (R05914, EC 2.4.3.3, 2.4.3.7). Catalysed by N-acetylgalactosaminide alpha-2,6-sialyltransferase (sialyltransferase 7C): st6galnac3 (117500082); N-acetylgalactosaminide alpha-2,6-sialyltransferase (sialyltransferase 7D): st6galnac4 (117476433); alpha-N-acetylgalactosaminide alpha-2,6-sialyltransferase (sialyltransferase 7A): 117473757; alpha-N-acetylgalactosaminide alpha-2,6-sialyltransferase (sialyltransferase 7B): st6galnac (117473568), st6galnac2 (117492261).
- Thomsen-Friedenreich antigen => (Gal)1 (GalNAc)1 (Neu5Ac)1 (Ser/Thr)1. CMP-N-acetylneuraminate + Thomsen-Friedenreich antigen <=> CMP + G10794 (R12704, EC 2.4.3.3). Catalysed by alpha-N-acetylgalactosaminide alpha-2,6-sialyltransferase (sialyltransferase 7A): 117473757; alpha-N-acetylgalactosaminide alpha-2,6-sialyltransferase (sialyltransferase 7B): st6galnac, st6galnac2.
- Thomsen-Friedenreich antigen => (Gal)1 (GalNAc)1 (GlcNAc)1 (Ser/Thr)1. UDP-N-acetyl-D-glucosamine + Thomsen-Friedenreich antigen <=> UDP + G13153 (R12705). Catalysed by beta-1,3-N-acetylglucosaminyltransferase 3: 117496023.
- (GalNAc)1 (GlcNAc)1 (Ser/Thr)1 => (Gal)1 (GalNAc)1 (GlcNAc)1 (Ser/Thr)1. UDP-D-galactose + G00031 <=> UDP + G00032 (R07628, EC 2.4.1.-). Catalysed by beta-1,4-galactosyltransferase 5: b4galt5 (117479454).
